AMP biosynthesis via salvage pathway in Moraxella caprae

Class: Purine metabolism. Proteins placed by automatic annotation (unreviewed entries).

Sub-pathway: AMP from ADP
Step 1 of 1: adenylate kinase (EC 2.7.4.3). Genes: adk (NCTC12877_01395, A0A378QZP4)
  AMP + ATP = 2 ADP [RHEA:12973]
